A KEGG organism pathway
Organism: Ottowia sp. oral taxon 894 (Prokaryotes > Bacteria > Betaproteobacteria > Ottowia)
The steps and any description are KEGG's general ones. This genome's genes are matched to them by orthology.

## Genes
- ADJ79_04505: channel protein TolC [K12340]
- ADJ79_12290: hypothetical protein [K11003]
- ADJ79_12285: peptidase C39 [K11004]
- ADJ79_09205: hypothetical protein [K03222]
- ssaR (ADJ79_09875): type III secretion system protein SsaR [K03226]
- ADJ79_09870: type III secretion protein HrpO [K03227]
- ADJ79_09865: Type III secretory pathway protein [K03228]
- ADJ79_09180: type III secretion protein [K03230]
- fliI (ADJ79_09220): ATP synthase [K03224; EC 7.4.2.8]
- ADJ79_09215: hypothetical protein [K03223]
- ADJ79_04875: hypothetical protein [K02453]
- ADJ79_03325: hypothetical protein [K02452]
- ADJ79_00475: general secretion pathway protein GspF [K02455]
- ADJ79_04920: type II secretion system protein F [K02455]
- ADJ79_03330: general secretion pathway protein GspG [K02456]
- ADJ79_04915: type II secretion system protein G [K02456]
- ADJ79_03335: hypothetical protein [K02457]
- ADJ79_04910: hypothetical protein [K02457]
- ADJ79_03340: general secretion pathway protein GspI [K02458]
- ADJ79_04905: hypothetical protein [K02458]
- ADJ79_04900: hypothetical protein [K02459]
- ADJ79_03350: hypothetical protein [K02460]
- ADJ79_04895: hypothetical protein [K02460]
- ADJ79_04890: hypothetical protein [K02461]
- ADJ79_09050: hypothetical protein [K02461]
- ADJ79_04885: hypothetical protein [K02462]
- ADJ79_09055: hypothetical protein [K02462]
- ADJ79_04925: secretion system protein E [K02454; EC 7.4.2.8]
- ADJ79_10015: general secretion pathway protein GspE [K02454; EC 7.4.2.8]
- ADJ79_10755: type II secretion system protein E [K02454; EC 7.4.2.8]
- ADJ79_06595: preprotein translocase subunit SecD [K03072]
- ADJ79_06590: preprotein translocase subunit SecF [K03074]
- ADJ79_06015: preprotein translocase subunit SecE [K03073]
- ADJ79_09560: hypothetical protein [K03075]
- secY (ADJ79_07490): preprotein translocase subunit SecY [K03076]
- ADJ79_06600: preprotein translocase subunit YajC [K03210]
- ADJ79_04040: insertase [K03217]
- secA (ADJ79_08320): preprotein translocase subunit SecA [K03070; EC 7.4.2.8]
- ADJ79_08005: cell division protein FtsY [K03110]
- ADJ79_03265: protein-export protein SecB [K03071]
- ADJ79_07545: signal recognition particle [K03106; EC 3.6.5.4]
- ADJ79_07740: preprotein translocase subunit TatA [K03116]
- tatB (ADJ79_07745): preprotein translocase [K03117]
- ADJ79_07750: twin-arginine protein translocation system subunit TatC [K03118]

Name of this pathway: Bacterial secretion system - Ottowia sp. oral taxon 894
KEGG pathway oto03070
Class: Environmental Information Processing > Membrane transport

Gram-negative bacteria secrete a wide range of proteins whose functions include biogenesis of organelles, such as pilli and flagella, nutrient acquisition, virulence, and efflux of drugs and other toxins. Six distinct secretion systems have been shown to mediate protein export through the inner and outer membranes of Gram-negative bacteria. These pathways are highly conserved throughout the Gram-negative bacterial species. In Gram-positive bacteria, secreted proteins are commonly translocated across the single membrane by the Sec pathway or the two-arginine (Tat) pathway.
